# Phytohormone action > abscisic acid > biosynthesis > neoxanthin biosynthesis cofactor (NXD1)

Organism: Cucumis sativus L.
Source: MapMan bin assignment (PLAZA 5.0)

Genes assigned to this bin (1):
- CsaV3_4G002340

Identifier: 11.1.1.3
Parent bin: Phytohormone action > abscisic acid > biosynthesis
